Lipoprotein biosynthesis (diacylglyceryl transfer) in Lentibacillus amyloliquefaciens

Class: Protein modification. Proteins placed by automatic annotation (unreviewed entries).

Member: phosphatidylglycerol--prolipoprotein diacylglyceryl transferase (EC 2.5.1.145). Genes: lgt (AOX59_18345, A0A0U4FIJ1)
  L-cysteinyl-[prolipoprotein] + a 1,2-diacyl-sn-glycero-3-phospho-(1'-sn-glycerol) = an S-1,2-diacyl-sn-glyceryl-L-cysteinyl-[prolipoprotein] + sn-glycerol 1-phosphate + H(+) [RHEA:56712]
